Organism: Anaerotignum lactatifermentans DSM 14214. Proteins placed by automatic annotation (unreviewed entries).

Sub-pathway: 5,6,7,8-tetrahydrofolate from 7,8-dihydrofolate
Step 1 of 1: dihydrofolate reductase (EC 1.5.1.3). Genes: SAMN02745138_02634 (A0A1M6WPZ7)
  (6S)-5,6,7,8-tetrahydrofolate + NADP(+) = 7,8-dihydrofolate + NADPH + H(+) [RHEA:15009]

Pathway: tetrahydrofolate biosynthesis (cofactor biosynthesis) in Anaerotignum lactatifermentans DSM 14214.
